MapMan bin: Protein homeostasis > proteolysis > serine-type peptidase activities > S8-class protease (subtilisin) families > protease (SBT2)
Species: Saccharum spontaneum
Database: MapMan bin assignment (PLAZA 5.0)
Identifier: 19.4.2.1.2
Parent bin: Protein homeostasis > proteolysis > serine-type peptidase activities > S8-class protease (subtilisin) families

Genes assigned to this bin (12):
Sspon.05G0006060-1A, Sspon.03G0004640-3D, Sspon.05G0013840-2C, Sspon.08G0002230-1P, Sspon.03G0004640-1A, Sspon.03G0004640-2C, Sspon.08G0002230-3C, Sspon.08G0002230-1A, Sspon.05G0013840-3D, Sspon.05G0013840-1A, Sspon.08G0002230-4D, Sspon.08G0002230-2B
